Organism: Congregibacter litoralis KT71. Proteins placed by automatic annotation (unreviewed entries).

Sub-pathway: D-glyceraldehyde 3-phosphate and glycerone phosphate from D-glucose
Step 2 of 4: glucose-6-phosphate isomerase (EC 5.3.1.9). Genes: pgi (KT71_14449, A4A7Y3)
  alpha-D-glucose 6-phosphate = beta-D-fructose 6-phosphate [RHEA:11816]
Step 3 of 4: diphosphate--fructose-6-phosphate 1-phosphotransferase (EC 2.7.1.90). Genes: pfp (KT71_08104, A4AA10)
  beta-D-fructose 6-phosphate + diphosphate = beta-D-fructose 1,6-bisphosphate + phosphate + H(+) [RHEA:13613]
Step 4 of 4: fructose-bisphosphate aldolase (EC 4.1.2.13). Genes: KT71_05272 (A4ABV8)
  beta-D-fructose 1,6-bisphosphate = D-glyceraldehyde 3-phosphate + dihydroxyacetone phosphate [RHEA:14729]

Sub-pathway: D-glyceraldehyde 3-phosphate from glycerone phosphate
Step 1 of 1: triose-phosphate isomerase (EC 5.3.1.1). Genes: tpiA (KT71_07984, A4A9Y6)
  D-glyceraldehyde 3-phosphate = dihydroxyacetone phosphate [RHEA:18585]

Sub-pathway: pyruvate from D-glyceraldehyde 3-phosphate
Step 2 of 5: phosphoglycerate kinase (EC 2.7.2.3). Genes: pgk (KT71_05267, A4ABV7)
  (2R)-3-phosphoglycerate + ATP = (2R)-3-phospho-glyceroyl phosphate + ADP [RHEA:14801]
Step 3 of 5: phosphoglycerate mutase (2,3-diphosphoglycerate-dependent) (EC 5.4.2.11); phosphoglycerate mutase (2,3-diphosphoglycerate-independent) (EC 5.4.2.12). Genes: gpmI (KT71_04145, A4A8S6)
  (2R)-2-phosphoglycerate = (2R)-3-phosphoglycerate [RHEA:15901]
Step 4 of 5: phosphopyruvate hydratase (EC 4.2.1.11). Genes: eno (KT71_12070, A4AAB8)
  (2R)-2-phosphoglycerate = phosphoenolpyruvate + H2O [RHEA:10164]
Step 5 of 5: pyruvate kinase (EC 2.7.1.40). Genes: KT71_05467 (A4ABZ7)
  pyruvate + ATP = phosphoenolpyruvate + ADP + H(+) [RHEA:18157]

Pathway: glycolysis (carbohydrate degradation) in Congregibacter litoralis KT71.
